Glyoxylate and dicarboxylate metabolism - Methanohalobium evestigatum
KEGG pathway mev00630
Organism: Methanohalobium evestigatum (Prokaryotes > Archaea > Methanobacteriota > Methanohalobium)
The steps and any description are KEGG's general ones. This genome's genes are matched to them by orthology.
Class: Metabolism > Carbohydrate metabolism

Reactions
* Acetyl-CoA => Acetoacetyl-CoA. 2 Acetyl-CoA <=> CoA + Acetoacetyl-CoA (R00238, EC 2.3.1.9). Catalysed by acetyl-CoA C-acetyltransferase: Metev_2248.
* D-Ribulose 1,5-bisphosphate => 2-Phosphoglycolate + 3-Phospho-D-glycerate. D-Ribulose 1,5-bisphosphate + Oxygen <=> 3-Phospho-D-glycerate + 2-Phosphoglycolate (R03140, EC 4.1.1.39). Catalysed by ribulose-bisphosphate carboxylase large chain: Metev_0915.
* 2-Phosphoglycolate => Glycolate. 2-Phosphoglycolate + H2O <=> Glycolate + Orthophosphate (R01334, EC 3.1.3.18). Catalysed by phosphoglycolate phosphatase: Metev_2179.
* Glycolate + Oxygen <=> Glyoxylate + Hydrogen peroxide (R00475, EC 1.1.3.15). Catalysed by glycolate dehydrogenase FAD-linked subunit: Metev_0036.
* Glycine => L-Serine. 5,10-Methylenetetrahydrofolate + Glycine + H2O <=> Tetrahydrofolate + L-Serine (R00945, EC 2.1.2.1). Catalysed by glycine hydroxymethyltransferase: Metev_0066.
* Citrate <=> cis-Aconitate. Citrate <=> cis-Aconitate + H2O (R01325, EC 4.2.1.3). Catalysed by aconitate hydratase: Metev_1459.
* cis-Aconitate <=> Isocitrate. Isocitrate <=> cis-Aconitate + H2O (R01900, EC 4.2.1.3). Catalysed by aconitate hydratase: Metev_1459.
* (S)-Malate <=> Oxaloacetate. (S)-Malate + NAD+ <=> Oxaloacetate + NADH + H+ (R00342, EC 1.1.1.37). Catalysed by malate dehydrogenase: Metev_1117.
* Glycolate => Glyoxylate. Glycolate + Acceptor <=> Glyoxylate + Reduced acceptor (R00476, EC 1.1.99.14). Catalysed by glycolate dehydrogenase FAD-linked subunit: Metev_0036.
* L-Glutamate => L-Glutamine. ATP + L-Glutamate + Ammonia <=> ADP + Orthophosphate + L-Glutamine (R00253, EC 6.3.1.2). Catalysed by glutamine synthetase: Metev_1498.
* Acetate => Acetyl-CoA. ATP + Acetate + CoA <=> AMP + Diphosphate + Acetyl-CoA (R00235, EC 6.2.1.1). Catalysed by acetyl-CoA synthetase: Metev_0523.
* meso-Tartaric acid <=> 2-Hydroxy-3-oxosuccinate. meso-Tartaric acid + NAD+ <=> 2-Hydroxy-3-oxosuccinate + NADH + H+ (R02545, EC 1.1.1.93). Catalysed by tartrate dehydrogenase/decarboxylase / D-malate dehydrogenase: Metev_0082.
* (R,R)-Tartaric acid <=> 2-Hydroxy-3-oxosuccinate. (R,R)-Tartaric acid + NAD+ <=> 2-Hydroxy-3-oxosuccinate + NADH + H+ (R06180, EC 1.1.1.93). Catalysed by tartrate dehydrogenase/decarboxylase / D-malate dehydrogenase: Metev_0082.

Compounds on the reference map, across all species
Oxygen; CO2; Ammonia; Pyruvate; Acetyl-CoA; L-Glutamate; 2-Oxoglutarate; Hydrogen peroxide; Acetate; Oxaloacetate; Glycine; Succinate; Glyoxylate; Formate; L-Glutamine; L-Serine; Succinyl-CoA; Propanoyl-CoA; Glycerone phosphate; Butanoyl-CoA; (S)-Malate; Citrate; Glycolate; Hydroxypyruvate; 3-Phospho-D-glycerate; Oxalate; D-Glycerate; Glycolaldehyde; Isocitrate; Oxalyl-CoA; Acetoacetyl-CoA; cis-Aconitate; meso-Tartaric acid; 2-Phospho-D-glycerate; (S)-Methylmalonyl-CoA; Formyl-CoA; Crotonoyl-CoA; Pentanoyl-CoA; (R,R)-Tartaric acid; Dihydroxyfumarate; 2-Phosphoglycolate; 4-Hydroxy-2-oxoglutarate; 2-Hydroxy-3-oxopropanoate; D-Ribulose 1,5-bisphosphate; (R)-Methylmalonyl-CoA; Ethylene glycol; Mesaconate; 3-Ethylmalate; 3-Oxalomalate; 3-Propylmalate; Formyl phosphate; 2-Hydroxy-3-oxoadipate; 2-Hydroxy-3-oxosuccinate; trans-2,3-Epoxysuccinate; (R)-3-Hydroxybutanoyl-CoA; L-threo-3-Methylaspartate; L-Malyl-CoA; L-erythro-3-Methylmalyl-CoA; 2-Methylfumaryl-CoA; N-Formylderivatives; (2S)-Ethylmalonyl-CoA; (2S)-Methylsuccinyl-CoA; (2R)-Ethylmalonyl-CoA; D-Ribulose 1-phosphate

Modules complete in this genome
* Pentose bisphosphate pathway (nucleoside degradation), archaea, nucleoside/NMP => 3-PGA/glycerone phosphate (M00968)

Related pathways
* Glycolysis / Gluconeogenesis; Citrate cycle (TCA cycle); Pentose phosphate pathway; Ascorbate and aldarate metabolism; Fatty acid degradation; Purine metabolism; Alanine, aspartate and glutamate metabolism; Glycine, serine and threonine metabolism; Pyruvate metabolism; Vitamin B6 metabolism; Nitrogen metabolism
